Organism: Triticum aestivum
Source: MapMan bin assignment (PLAZA 5.0)

Genes assigned to this bin (10):
- LOC123058108 (enoyl-CoA delta isomerase 2, peroxisomal)
- LOC123074249 (enoyl-CoA delta isomerase 2, peroxisomal)
- LOC123064030 (enoyl-CoA delta isomerase 2, peroxisomal)
- LOC123141449 (enoyl-CoA delta isomerase 3)
- LOC123173657 (enoyl-CoA delta isomerase 2, peroxisomal)
- LOC123182725 (enoyl-CoA delta isomerase 2, peroxisomal)
- LOC123065105 (enoyl-CoA delta isomerase 2, peroxisomal)
- LOC123065108 (enoyl-CoA delta isomerase 2, peroxisomal)
- LOC123058107 (enoyl-CoA delta isomerase 2, peroxisomal)
- LOC123074250 (enoyl-CoA delta isomerase 2, peroxisomal)

MapMan bin: Lipid metabolism > lipid degradation > fatty acid degradation > auxiliary degradation activities > dodecenoyl-CoA isomerase
Identifier: 5.7.3.5.1
Parent bin: Lipid metabolism > lipid degradation > fatty acid degradation > auxiliary degradation activities
